Menaquinone biosynthesis in Kushneria konosiri

Class: Quinol/quinone metabolism. Proteins placed by automatic annotation (unreviewed entries).

Sub-pathway: menaquinol from 1,4-dihydroxy-2-naphthoate
Step 2 of 2: demethylmenaquinone methyltransferase (EC 2.1.1.163); 2-methoxy-6-polyprenyl-1,4-benzoquinol methylase (EC 2.1.1.201). Genes: ubiE (B9G99_02550, A0A2Z2H9C1)
  a 2-demethylmenaquinol + S-adenosyl-L-methionine = a menaquinol + S-adenosyl-L-homocysteine + H(+) [RHEA:42640]
  a 2-methoxy-6-(all-trans-polyprenyl)benzene-1,4-diol + S-adenosyl-L-methionine = a 5-methoxy-2-methyl-3-(all-trans-polyprenyl)benzene-1,4-diol + S-adenosyl-L-homocysteine + H(+) [RHEA:28286]
